Organism: Kribbella solani. Proteins placed by automatic annotation (unreviewed entries).

Sub-pathway: iminoaspartate from L-aspartate (oxidase route)
Step 1 of 1: L-aspartate oxidase (EC 1.4.3.16). Genes: HDA44_005939 (A0A841E5K3)
  L-aspartate + O2 = iminosuccinate + H2O2 [RHEA:25876]

Sub-pathway: nicotinate D-ribonucleotide from nicotinate
Step 1 of 1: nicotinate phosphoribosyltransferase (EC 6.3.4.21). Genes: HDA44_003571 (A0A841DU25)
  5-phospho-alpha-D-ribose 1-diphosphate + nicotinate + ATP + H2O = nicotinate beta-D-ribonucleotide + ADP + phosphate + diphosphate [RHEA:36163]

Sub-pathway: quinolinate from L-kynurenine
Step 1 of 3: kynurenine 3-monooxygenase (EC 1.14.13.9). Genes: kmo (HDA44_006898, A0A841E5B4)
  L-kynurenine + NADPH + O2 + H(+) = 3-hydroxy-L-kynurenine + NADP(+) + H2O [RHEA:20545]
Step 2 of 3: kynureninase (EC 3.7.1.3). Genes: HDA44_000623 (A0A841DFJ4), kynU (HDA44_006897, A0A841E3D1)
  L-kynurenine + H2O = anthranilate + L-alanine + H(+) [RHEA:16813]
  3-hydroxy-L-kynurenine + H2O = 3-hydroxyanthranilate + L-alanine + H(+) [RHEA:25143]
Step 3 of 3: 3-hydroxyanthranilate 3,4-dioxygenase (EC 1.13.11.6). Genes: nbaC (HDA44_006903, A0A841DY29)
  3-hydroxyanthranilate + O2 = (2Z,4Z)-2-amino-3-carboxymuconate 6-semialdehyde [RHEA:17953]

Sub-pathway: quinolinate from iminoaspartate
Step 1 of 1: quinolinate synthase (EC 2.5.1.72). Genes: nadA (HDA44_002527, A0A841DQY8)
  iminosuccinate + dihydroxyacetone phosphate = quinolinate + phosphate + 2 H2O + H(+) [RHEA:25888]

Sub-pathway: nicotinate D-ribonucleotide from quinolinate
Step 1 of 1: nicotinate-nucleotide diphosphorylase (carboxylating) (EC 2.4.2.19). Genes: HDA44_005940 (A0A841DWU8)
  nicotinate beta-D-ribonucleotide + CO2 + diphosphate = quinolinate + 5-phospho-alpha-D-ribose 1-diphosphate + 2 H(+) [RHEA:12733]

Sub-pathway: deamido-NAD(+) from nicotinate D-ribonucleotide
Step 1 of 1: nicotinate-nucleotide adenylyltransferase (EC 2.7.7.18). Genes: nadD (HDA44_002963, A0A841DM50)
  nicotinate beta-D-ribonucleotide + ATP + H(+) = deamido-NAD(+) + diphosphate [RHEA:22860]

Sub-pathway: NAD(+) from deamido-NAD(+) (L-Gln route)
Step 1 of 1: NAD(+) synthase (glutamine-hydrolyzing) (EC 6.3.5.1). Genes: nadE (HDA44_002667, A0A841DRC0)
  deamido-NAD(+) + L-glutamine + ATP + H2O = L-glutamate + AMP + diphosphate + NAD(+) + H(+) [RHEA:24384]

Sub-pathway: NAD(+) from deamido-NAD(+) (ammonia route)
Step 1 of 1: NAD(+) synthase (EC 6.3.1.5). Genes: nadE (HDA44_004838, A0A841DZ83)
  deamido-NAD(+) + NH4(+) + ATP = AMP + diphosphate + NAD(+) + H(+) [RHEA:21188]

Pathway: NAD(+) biosynthesis (cofactor biosynthesis) in Kribbella solani.
